Pathway: Cornified envelope formation - Streptomyces atratus
KEGG pathway sata04382
Organism: Streptomyces atratus (Prokaryotes > Bacteria > Actinomycetota > Streptomyces)
Derived from the reference map by orthology, which does not show that the pathway is active here.
Only part of this genome's gene assignments is listed here.
Class: Organismal Systems > Development and regeneration

## Genes
- hutH (C5746_25970): histidine ammonia-lyase [K01745; EC 4.3.1.3]
